5-methoxycarbonylmethyl-2-thiouridine-tRNA biosynthesis in Drosophila pseudoobscura pseudoobscura

Class: tRNA modification. Proteins placed by automatic annotation (unreviewed entries).

Member: tRNA carboxymethyluridine synthase (EC 2.3.1.311). Genes: Elp3 (A0A6I8UKU9)
  uridine(34) in tRNA + acetyl-CoA + S-adenosyl-L-methionine + H2O = 5-(carboxymethyl)uridine(34) in tRNA + 5'-deoxyadenosine + L-methionine + CoA + 2 H(+) [RHEA:61020]
Other members. Genes: Elp4 (Q29NU8), Elp5 (A0A6I8UE53), Elp2 (A0A6I8UW57), Elp6 (A0A6I8VAD0), Elp1 (A0A6I8W9F6)
